L-phenylalanine degradation in Streptomyces tateyamensis

Class: Amino-acid degradation. Proteins placed by automatic annotation (unreviewed entries).

Other members. Genes: fahA (C7C46_00800, A0A2V4NW87), fahA (C7C46_06090, A0A2V4NZ86)
